A KEGG organism pathway
Organism: Chlorobium phaeovibrioides (Prokaryotes > Bacteria > Chlorobiota > Chlorobium)
The steps and any description are KEGG's general ones. This genome's genes are matched to them by orthology.

Interactions and regulation (reference wiring, genes placed by orthology)
- Key: -> activation, -| inhibition, => induced expression, =| repressed expression, --- binding, -+- dissociation, ..> indirect effect, -/- lost interaction, ... state change.
- Cvib_0301 [iscS] -> Cvib_0036 [tusA]
- Cvib_0036 [tusA] -> Cvib_0043 [tusD]
- Cvib_0043 [tusD] -> Cvib_0044 [tusC]
- Cvib_0045 [tusB] -> Cvib_0044 [tusC]

Genes
- Cvib_0301: aminotransferase, class V [K04487; EC 2.8.1.7]
- Cvib_0036: SirA family protein [K04085; EC 2.8.1.-]
- Cvib_0045: DsrH family protein [K07237]
- Cvib_0044: DsrE family protein [K07236]
- Cvib_0043: DsrE family protein [K07235; EC 2.8.1.-]
- Cvib_0384: tRNA (5-methylaminomethyl-2-thiouridylate)-methyltransferase [K00566; EC 2.8.1.13]
- Cvib_1355: GTP cyclohydrolase subunit MoaA [K03639; EC 4.1.99.22]
- Cvib_0215: GTP cyclohydrolase subunit MoaC [K03637; EC 4.6.1.17]
- Cvib_1359: thiamine biosynthesis protein ThiS [K03154]

The pathway described above: Sulfur relay system - Chlorobium phaeovibrioides
KEGG pathway pvi04122
Class: Genetic Information Processing > Folding, sorting and degradation
